One subsystem of EMBL GEMs Plantibacter flavus 251, a genome-scale metabolic model of Plantibacter flavus 251: 14 reactions and 18 genes.
The model file names no subsystems; reactions are grouped by the subsystem or pathway that their identifiers have in BiGG, VMH, KEGG or MetaCyc, so a group may be only a fragment of its pathway.

1. Oxoglutarate dehydrogenase (dihydrolipoamide S-succinyltransferase), EC 2.3.1.61
   CoA + S Succinyldihydrolipoamide -> Succinyl-CoA + Dihydrolipoamide  (cytosol)
   Genes: WP_079002457.1

2. Succinyl-CoA synthetase (ADP-forming), EC 6.2.1.5
   ATP + CoA + Succinate <-> ADP + Phosphate + Succinyl-CoA  (cytosol)
   Genes: WP_064296654.1 and WP_079001739.1

3. Fumarate reductase, EC 1.3.99.1
   2-Demethylmenaquinol 8 + Fumarate -> 2-Demethylmenaquinone 8 + Succinate  (cytosol)
   Genes: WP_064294822.1 and WP_064294824.1 and WP_079002880.1 and WP_079003985.1

4. Fumarase, EC 4.2.1.2
   Fumarate + H2O <-> L-Malate  (cytosol)
   Genes: WP_079002052.1

5. Malate dehydrogenase, EC 1.1.1.37
   L-Malate + NAD+ <-> H+ + NADH + Oxaloacetate  (cytosol)
   Genes: WP_064294901.1 or WP_079002722.1

6. Citrate synthase, EC 2.3.3.3
   Acetyl-CoA + H2O + Oxaloacetate -> Citrate + CoA + H+  (cytosol)
   Genes: WP_071260442.1 or WP_079002117.1

7. Aconitase, EC 4.2.1.3
   Citrate <-> Isocitrate  (cytosol)
   Genes: WP_071260076.1

8. Isocitrate dehydrogenase (NADP), EC 1.1.1.42
   Isocitrate + NADP+ <-> 2-Oxoglutarate + CO2 + NADPH  (cytosol)
   Genes: WP_064296642.1

9. 2 oxoglutarate decarboxylase, EC 4.1.1.71
   2-Oxoglutarate + H+ -> CO2 + Succinic semialdehyde  (cytosol)
   Genes: WP_071262472.1

10. Citrate lyase, EC 4.1.3.6
   Citrate -> Acetate + Oxaloacetate  (cytosol)
   Genes: WP_079003952.1

11. Malate dehydrogenase (ubiquinone 8 as acceptor)
   L-Malate + Ubiquinone-8 -> Oxaloacetate + Ubiquinol-8  (cytosol)
   Genes: WP_079003133.1

12. Malate dehydrogenase (menaquinone 8 as acceptor)
   L-Malate + Menaquinone 8 -> Menaquinol 8 + Oxaloacetate  (cytosol)
   Genes: WP_079003133.1

13. Fumarate reductase
   Fumarate + Menaquinol 8 -> Menaquinone 8 + Succinate  (cytosol)
   Genes: WP_064294822.1 and WP_064294824.1 and WP_079002880.1 and WP_079003985.1

14. Succinate dehydrogenase, EC 1.3.5.1
   FADH2 + Fumarate -> FAD + Succinate  (cytosol)
   Genes: WP_079002794.1 or (WP_064294822.1 and WP_064294824.1 and WP_079002880.1 and WP_079003985.1)

Subsystem: Citric Acid Cycle